UDP-alpha-D-xylose biosynthesis in Varanus komodoensis

Class: Nucleotide-sugar biosynthesis. Proteins placed by automatic annotation (unreviewed entries).

Sub-pathway: UDP-alpha-D-xylose from UDP-alpha-D-glucuronate
Step 1 of 1: UDP-glucuronate decarboxylase (EC 4.1.1.35). Genes: UXS1 (A0A8D2JFV6)
  UDP-alpha-D-glucuronate + H(+) = UDP-alpha-D-xylose + CO2 [RHEA:23916]
